Organism: Facklamia hominis CCUG 36813. Proteins placed by automatic annotation (unreviewed entries).

Sub-pathway: UDP-alpha-D-glucuronate from UDP-alpha-D-glucose
Step 1 of 1: UDP-glucose 6-dehydrogenase (EC 1.1.1.22). Genes: HMPREF9706_00241 (K1M1Q7)
  UDP-alpha-D-glucose + 2 NAD(+) + H2O = UDP-alpha-D-glucuronate + 2 NADH + 3 H(+) [RHEA:23596]

Pathway: UDP-alpha-D-glucuronate biosynthesis (nucleotide-sugar biosynthesis) in Facklamia hominis CCUG 36813.
